MapMan bin: Coenzyme metabolism > tetrapyrrol biosynthesis > protoporphyrin IX formation > uroporphyrinogen III decarboxylase
Species: Actinidia chinensis
Database: MapMan bin assignment (PLAZA 5.0)
Identifier: 7.12.4.1
Parent bin: Coenzyme metabolism > tetrapyrrol biosynthesis > protoporphyrin IX formation

Genes assigned to this bin (5):
Actinidia00989, Actinidia07802, Actinidia09809, Actinidia09810, Actinidia12576
